RNA biosynthesis > organelle machinery > RNA polymerase activities > plastid-encoded RNA polymerase (PEP) complex > regulatory co-factor components > component TAC17
Ananas comosus, MapMan bin assignment (PLAZA 5.0)

Identifier: 15.6.1.2.3.7
Parent bin: RNA biosynthesis > organelle machinery > RNA polymerase activities > plastid-encoded RNA polymerase (PEP) complex > regulatory co-factor components

Genes assigned to this bin (2):
- Aco011534
- LOC109708277 (uncharacterized GTP-binding protein YjiA-like)
